A KEGG organism pathway
Organism: Poeciliopsis prolifica (blackstripe livebearer) (Eukaryotes > Animals > Fishes > other Teleostei)
Genes are placed on KEGG's reference pathway by orthology. The organism may not use every step.

Interactions and regulation (reference wiring, genes placed by orthology):
* fjx1 inhibits dchs1b/dchs2/129358922 [DCHS1_2].
* dchs1b/dchs2/129358922 [DCHS1_2] binds 129358867 [FAT4]/129360800 [FAT4].
* csnk1e/129363846 [CSNK1E] activates 129358867 [FAT4]/129360800 [FAT4] by phosphorylation.
* lix1l activates 129358867 [FAT4]/129360800 [FAT4].
* llgl2/llgl1 inhibits prkci.
* prkci indirectly activates rassf4a/rassf2b.
* rassf4a/rassf2b inhibits stk3.
* stk3 activates lats2/lats1 and mob1a/129374107 [MOB1] by phosphorylation.
* lats2/lats1 inhibits yap1/129368464 [YAP1] by phosphorylation.
* actb2/actb1/129365913 [ACTB_G1] indirectly inhibits lats2/lats1.
* rereb/rerea binds 129358867 [FAT4]/129360800 [FAT4].
* fjx1 activates 129358867 [FAT4]/129360800 [FAT4].
* tp63 activates stk3.
* mapk8a group (mapk8a, mapk9, mapk10, 129377482 [JNK]) indirectly inhibits lats2/lats1.
* nf2a/nf2b binds wwc1.
* nf2a/nf2b activates sav1.
* wwc1 activates sav1.
* The complex of yap1/129368464 [YAP1] + tead1b group (tead1b, tead3a, tead3b, tead1a, 129358823 [TEAD]) induces expression of ccne2/ccne1, myca/129352704 [MYC]/129356143 [MYC], wwc1, fjx1 and wnt1.
* wtip/ajuba/129367651 [AJUBA] inhibits sav1 and lats2/lats1.
* llgl2/llgl1 indirectly inhibits yap1/129368464 [YAP1].
* The complex of 129367471 [TSHZ] + yap1/129368464 [YAP1] induces expression of myca/129352704 [MYC]/129356143 [MYC].

Genes:
* wnt1 (129372570): wingless-type MMTV integration site family, member 1 [K03209]
* ppp2r1bb (129359401): serine/threonine-protein phosphatase 2A 65 kDa regulatory subunit A beta isoform [K03456]
* pard3ab (129353103): partitioning defective protein 3 [K04237]
* 129364582: partitioning defective protein 3 [K04237]
* ppp2r2d (129359934): serine/threonine-protein phosphatase 2A 55 kDa regulatory subunit B delta isoform [K04354]
* 129362618: serine/threonine-protein phosphatase 2A regulatory subunit B [K04354]
* 129362776: serine/threonine-protein phosphatase 2A regulatory subunit B [K04354]
* ppp2r2ab (129366632): serine/threonine-protein phosphatase 2A 55 kDa regulatory subunit B alpha isoform [K04354]
* ppp2r2aa (129372985): serine/threonine-protein phosphatase 2A 55 kDa regulatory subunit B alpha isoform isoform X1 [K04354]
* 129352704: LOW QUALITY PROTEIN: transcriptional regulator Myc-B-like [K04377]
* 129356143: LOW QUALITY PROTEIN: transcriptional regulator Myc-like [K04377]
* myca (129364770): transcriptional regulator Myc-A [K04377]
* 129355294: serine/threonine-protein phosphatase 2A catalytic subunit alpha isoform-like [K04382; EC 3.1.3.16]
* 129362883: serine/threonine-protein phosphatase 2A catalytic subunit beta isoform-like [K04382; EC 3.1.3.16]
* 129365993: serine/threonine-protein phosphatase 2A catalytic subunit beta isoform [K04382; EC 3.1.3.16]
* stk3 (129374962): serine/threonine-protein kinase 3 isoform X1 [K04412]
* mapk8a (129359549): mitogen-activated protein kinase 8 isoform X1 [K04440; EC 2.7.11.24]
* mapk9 (129362518): mitogen-activated protein kinase 9 isoform X1 [K04440; EC 2.7.11.24]
* mapk10 (129374084): mitogen-activated protein kinase 10 isoform X1 [K04440; EC 2.7.11.24]
* 129377482: mitogen-activated protein kinase 8 isoform X1 [K04440; EC 2.7.11.24]
* rereb (129353937): arginine-glutamic acid dipeptide repeats protein [K05628]
* rerea (129372509): arginine-glutamic acid dipeptide repeats protein [K05628]
* actb2 (129363186): actin, cytoplasmic 2 isoform X1 [K05692]
* 129365913: actin, cytoplasmic 1-like [K05692]
* actb1 (129376935): actin, cytoplasmic 1 isoform X1 [K05692]
* prkci (129378108): protein kinase C iota type [K06069; EC 2.7.11.13]
* pals1a (129374840): MAGUK p55 subfamily member 5 [K06091]
* pals1b (129375227): MAGUK p55 subfamily member 5 [K06091]
* pard6a (129364428): partitioning defective protein 6 [K06093]
* pard6b (129371763): partitioning defective protein 6 [K06093]
* pard6gb (129375173): partitioning defective protein 6 [K06093]
* llgl2 (129355362): lethal(2) giant larvae protein [K06094]
* llgl1 (129363095): lethal(2) giant larvae protein [K06094]
* 129373211: multiple PDZ domain protein [K06095]
* ccne2 (129370894): G1/S-specific cyclin-E1 [K06626]
* ccne1 (129379366): G1/S-specific cyclin-E1 [K06626]
* ywhae1 (129359113): tyrosine 3-monooxygenase/tryptophan 5-monooxygenase activation protein, epsilon polypeptide 1 isoform X1 [K06630]
* 129370698: 14-3-3 protein epsilon isoform X1 [K06630]
* mob1a (129372144): MOB kinase activator 1 [K06685]
* 129374107: MOB kinase activator 1 [K06685]
* lats2 (129360899): serine/threonine-protein kinase LATS2 [K08791; EC 2.7.11.1]
* lats1 (129375275): serine/threonine-protein kinase LATS1 [K08791; EC 2.7.11.1]
* 129363846: casein kinase I [K08960; EC 2.7.11.1]
* csnk1e (129377874): casein kinase I isoform X1 [K08960; EC 2.7.11.1]
* 129367471: teashirt homolog 1-like [K09236]
* 129358823: transcriptional enhancer factor [K09448]
* tead1b (129364207): transcriptional enhancer factor [K09448]
* tead3a (129372563): transcriptional enhancer factor [K09448]
* tead3b (129372731): transcriptional enhancer factor [K09448]
* tead1a (129377846): transcriptional enhancer factor [K09448]
* rassf4a (129360083): Ras association domain-containing protein 2/4 [K09851]
* rassf2b (129365846): Ras association domain-containing protein 2/4 [K09851]
* tp63 (129351209): tumor protein p63 [K10149]
* 129351696: LOW QUALITY PROTEIN: disks large homolog 1-like [K12076]
* 129352684: LOW QUALITY PROTEIN: discs large homolog 1-like protein [K12076]
* scrib (129352065): protein scribble [K16175]
* 129367513: 14-3-3 protein zeta/delta-like [K16197]
* 129370333: 14-3-3 protein beta/alpha-1-like [K16197]
* 129372744: 14-3-3 protein beta/alpha-1 [K16197]
* ywhaqb (129374736): tyrosine 3-monooxygenase/tryptophan 5-monooxygenase activation protein, theta polypeptide b [K16197]
* 129375014: 14-3-3 protein beta/alpha-B-like [K16197]
* 129358922: protocadherin-16/23 [K16507]
* dchs1b (129373453): protocadherin-16/23 [K16507]
* dchs2 (129376926): protocadherin-16/23 [K16507]
* 129358867: protocadherin Fat 4 [K16669]
* 129360800: LOW QUALITY PROTEIN: protocadherin Fat 4-like [K16669]
* lix1l (129375150): LIX1-like protein [K16673]
* fjx1 (129365125): four-jointed box protein 1 [K16674]
* 129376339: palmitoyltransferase ZDHHC18-B-like isoform X1 [K16675; EC 2.3.1.225]
* limd1b (129354171): lipoma-prefererred partner [K16676]
* lpp (129372727): lipoma-prefererred partner [K16676]
* wtip (129364373): LIM domain-containing protein [K16682]
* 129367651: LIM domain-containing protein [K16682]
* ajuba (129379391): LIM domain-containing protein [K16682]
* nf2a (129366114): merlin [K16684]
* nf2b (129373553): merlin [K16684]
* wwc1 (129370643): protein KIBRA [K16685]
* sav1 (129365085): scaffold protein salvador [K16686]
* yap1 (129359163): transcriptional coactivator YAP1 [K16687]
* 129368464: transcriptional coactivator YAP1 [K16687]
* dlg5a (129359668): discs large protein 5 [K24050]
* 129368105: discs large protein 5 [K24050]

The pathway described above: Hippo signaling pathway - fly - Poeciliopsis prolifica (blackstripe livebearer)
KEGG pathway pprl04391
Class: Environmental Information Processing > Signal transduction
